GMP biosynthesis in Spiroplasma platyhelix PALS-1

Class: Purine metabolism. Proteins placed by automatic annotation (unreviewed entries).

Sub-pathway: GMP from XMP (L-Gln route)
Step 1 of 1: GMP synthase (glutamine-hydrolyzing) (EC 6.3.5.2). Genes: guaA (HER12_01835, A0A846TWE1)
  XMP + L-glutamine + ATP + H2O = GMP + L-glutamate + AMP + diphosphate + 2 H(+) [RHEA:11680]
